AGORA2 Bacteroides thetaiotaomicron VPI 5482: Glutamate metabolism
Organism: Bacteroides thetaiotaomicron VPI 5482
12 reactions and 15 genes.

1. glutamate racemase (GLUR), EC 5.1.1.3
   D-Glutamate <=> L-glutamate  (cytosol)
   Genes: 226186.12.3783.peg

2. L-Alanine Transaminase (ALATA_L), EC 2.6.1.2
   2-Oxoglutarate + L-alanine <=> L-glutamate + Pyruvate  (cytosol)
   Genes: 226186.12.1509.peg

3. Glutamine Synthetase (GLNS), EC 6.3.1.2
   ATP + L-glutamate + Ammonium => ADP + L-glutamine + H+ + phosphate  (cytosol)
   Genes: 226186.12.4415_19.peg or 226186.12.543_19.peg or 226186.12.802_18.peg

4. glutaminase (GLUN), EC 1.4.1.13, 1.4.7.1, 3.5.1.2, 3.5.1.38, 4.3.3.6, 6.3.4.2, 6.3.5.2, 6.3.5.4, 6.3.5.5
   L-glutamine + H2O => L-glutamate + Ammonium  (cytosol)
   Genes: 226186.12.2623.peg

5. Glutamate Decarboxylase (GLUDC), EC 4.1.1.15
   L-glutamate + H+ => 4-Aminobutanoate + CO2  (cytosol)
   Genes: 6666666.58896.peg.2750

6. glutamate dehydrogenase (NAD) (GLUDxi), EC 1.4.1.4
   L-glutamate + H2O + NAD+ => 2-Oxoglutarate + H+ + NADH + Ammonium  (cytosol)
   Genes: 226186.12.2023_6.peg

7. glutamate dehydrogenase (NADP) (GLUDy), EC 1.4.1.4
   L-glutamate + H2O + NADP+ <=> 2-Oxoglutarate + H+ + NADPH + Ammonium  (cytosol)
   Genes: 226186.12.2023_2.peg

8. L-Glutamate:NADP+ oxidoreductase (transaminating) (GLUOX), EC 1.4.1.13
   2 L-glutamate + NADP+ <=> 2-Oxoglutarate + L-glutamine + H+ + NADPH  (cytosol)
   Genes: (6666666.58896.peg.4598 or 6666666.58896.peg.580) and 6666666.58896.peg.581

9. glutamate synthase (NADH2) (GLUSx), EC 1.4.1.13
   2-Oxoglutarate + L-glutamine + H+ + NADH => 2 L-glutamate + NAD+  (cytosol)
   Genes: 226186.12.552_2.peg or 226186.12.553_1.peg

10. glutamate synthase (NADPH) (GLUSy), EC 1.4.1.13
   2-Oxoglutarate + L-glutamine + H+ + NADPH => 2 L-glutamate + NADP+  (cytosol)
   Genes: 6666666.58896.peg.4598 or (6666666.58896.peg.580 and 6666666.58896.peg.581)

11. 1-pyrroline-5-carboxylate dehydrogenase (P5CD), EC 1.5.1.12
   1-Pyrroline-5-carboxylate + 2 H2O + NAD+ => L-glutamate + H+ + NADH  (cytosol)
   Genes: 6666666.58896.peg.3329

12. 1-pyrroline-5-carboxylate dehydrogenase (PUTA3), EC 1.5.1.12
   L-Glutamate 5-semialdehyde + H2O + NAD+ => L-glutamate + 2 H+ + NADH  (cytosol)
   Genes: 6666666.58896.peg.3329

Genes: 226186.12.1509.peg, 226186.12.4415_19.peg, 226186.12.543_19.peg, 226186.12.802_18.peg, 6666666.58896.peg.2750, 226186.12.2023_6.peg, 226186.12.2023_2.peg, 226186.12.2623.peg, 6666666.58896.peg.4598, 6666666.58896.peg.580, 6666666.58896.peg.581, 226186.12.3783.peg, 226186.12.552_2.peg, 226186.12.553_1.peg, 6666666.58896.peg.3329